One subsystem of AGORA2 Corynebacterium striatum ATCC 6940, a genome-scale metabolic model of Corynebacterium striatum ATCC 6940, version 2.01: 14 reactions and 20 genes.

1. 2-Hydroxybutyrate:NAD+ Oxidoreductase, EC 1.1.1.27
   2-Hydroxybutyrate + NAD+ ⇌ 2-Oxobutanoate + H+ + NADH  (cytosol)
   Genes: g.1991.peg.212 or g.1991.peg.122

2. 2-Oxobutanoate formate lyase, EC 2.3.1.54
   2-Oxobutanoate + CoA → Formate + Propanoyl-CoA  (cytosol)
   Genes: g.1991.peg.339 or g.1991.peg.470

3. 2-Methylcitrate Synthase, EC 2.3.3.5
   H2O + Oxaloacetate + Propanoyl-CoA → 2-methylcitrate(3-) + CoA + H+  (cytosol)
   Genes: g.1991.peg.989

4. 2-methylcitrate dehydratase, EC 4.2.1.79
   2-methylcitrate(3-) → (Z)-but-2-ene-1,2,3-tricarboxylate + H2O  (cytosol)
   Genes: g.1991.peg.676

5. 2-Methylisocitrate Dehydratase, EC 4.2.1.99
   (Z)-but-2-ene-1,2,3-tricarboxylate + H2O ⇌ (2S,3R)-3-hydroxybutane-1,2,3-tricarboxylate  (cytosol)
   Genes: g.1991.peg.1937

6. methylisocitrate lyase, EC 4.1.3.30
   (2S,3R)-3-hydroxybutane-1,2,3-tricarboxylate ⇌ Pyruvate + Succinate  (cytosol)
   Genes: g.1991.peg.12

7. Malonyl CoA pyruvate carboxytransferase
   Malonyl-CoA + Pyruvate ⇌ Acetyl-CoA + Oxaloacetate  (cytosol)
   Genes: g.1991.peg.1876

8. S 2 Methyl 3 oxopropanoyl CoA pyruvate carboxyltransferase
   (S)-methylmalonyl-CoA(5-) + Pyruvate ⇌ Oxaloacetate + Propanoyl-CoA  (cytosol)
   Genes: g.1991.peg.1876

9. Phosphate acetyltransferase, EC 2.3.1.8
   phosphate + Propanoyl-CoA → CoA + Propanoyl phosphate  (cytosol)
   Genes: g.1991.peg.168

10. Propionate kinase, EC 2.7.2.1
   ADP + Propanoyl phosphate ⇌ ATP + Propionate  (cytosol)
   Genes: g.1991.peg.49

11. Acetate Coenzyme A Ligase (ADP-Forming), EC 6.2.1.13
   ATP + CoA + Propionate → ADP + phosphate + Propanoyl-CoA  (cytosol)
   Genes: g.1991.peg.156 and unknown gene

12. Acetoacetyl Coenzyme A:Acetate Coa-Transferase, EC 6.2.1.16
   Acetoacetate + ATP + CoA → Acetoacetyl-CoA + AMP + Diphosphate  (cytosol)
   Genes: (g.1991.peg.1216 or g.1991.peg.1388 or g.1991.peg.1795 or g.1991.peg.2213 or g.1991.peg.1892 or g.1991.peg.750) and unknown gene

13. (S)-Methylmalonyl-CoA hydrolase
   H2O + (S)-methylmalonyl-CoA(5-) ⇌ Methylmalonate + CoA + H+  (cytosol)
   Genes: g.1991.peg.1480

14. 3-Oxopropanoate:NADP+ oxidoreductase (decarboxylating, CoA-acetylating)
   CoA + 3-oxopropanoate + NADP+ ⇌ H+ + Malonyl-CoA + NADPH  (cytosol)
   Genes: g.1991.peg.258

Subsystem: Propanoate metabolism